Methylglyoxal Metabolism in Cephaloticoccus capnophilus CV41
Subsystem of EMBL GEMs Cephaloticoccus capnophilus CV41, a genome-scale metabolic model of Cephaloticoccus capnophilus CV41. It holds 4 reactions and 4 genes.
The model file names no subsystems; reactions are grouped by the subsystem or pathway that their identifiers have in BiGG, VMH, KEGG or MetaCyc, so a group may be only a fragment of its pathway.

- Dihydroxyacetone phosphate -> Methylglyoxal + Phosphate in the cytosol. Methylglyoxal synthase (EC 4.2.3.3), spontaneous (no gene).
- H+ + Methylglyoxal + NADPH -> Acetol + NADP+ in the cytosol. Aldose reductase (methylglyoxal) (EC 1.1.1.-), encoded by WP_068711363.1.
- Reduced glutathione + Methylglyoxal -> (R)-S-Lactoylglutathione in the cytosol. Lactoylglutathione lyase (EC 4.4.1.5), encoded by WP_068711368.1.
- H2O + (R)-S-Lactoylglutathione -> Reduced glutathione + H+ + D-Lactate in the cytosol. Hydroxyacylglutathione hydrolase (EC 3.1.2.6), encoded by WP_068712957.1 or WP_068712993.1.